Ffar1
Organism: Mus musculus (translated from human by orthology)
Modification: phosphorylation
Evidence: text mining, prediction, high-throughput screens or automatic expansion of pathway diagrams; not curated as such by hand; the effect may be indirect
Protein name: Free fatty acid receptor 1

Proteins and sites reported downstream:
- Pak4: Ser476 [REACH; PMID 34275493]